Basal transcription factors - Thermococcus radiotolerans
KEGG pathway trl03022
Organism: Thermococcus radiotolerans (Prokaryotes > Archaea > Methanobacteriota > Thermococcus)
The steps and any description are KEGG's general ones. This genome's genes are matched to them by orthology.
Class: Genetic Information Processing > Transcription

Genes
tfb (A3L10_00340): transcription initiation factor IIB [K03124]
tfb (A3L10_06240): transcription initiation factor IIB [K03124]
A3L10_06625: TATA-box-binding protein [K03120]
A3L10_08025: hypothetical protein [K03120]
A3L10_07655: transcription factor [K03136]
A3L10_00685: DNA repair helicase [K10844; EC 5.6.2.3]
